# DNA replication - Candidatus Tremblaya princeps PCVAL
KEGG pathway tpq03030
Organism: Candidatus Tremblaya princeps PCVAL (Prokaryotes > Bacteria > Betaproteobacteria > Tremblayella)
Derived from the reference map by orthology, which does not show that the pathway is active here.
Only part of this genome's gene assignments is listed here.
Class: Genetic Information Processing > Replication and repair

Genes
dnaB (TCP_043): replicative DNA helicase [K02314; EC 5.6.2.3]
dnaE (TCP_025): DNA polymerase III, subunit alpha [K02337; EC 2.7.7.7]
dnaN (TCP_133): putative DNA polymerase III, beta subunit [K02338; EC 2.7.7.7]
dnaQ (TCP_035): DNA polymerase III, subunit epsilon [K02342; EC 2.7.7.7]
dnaX (TCP_075): DNA polymerase III, subunits gamma and tau [K02343; EC 2.7.7.7]
